Threonine and Lysine Metabolism in Streptomyces katrae S3
Subsystem of EMBL GEMs Streptomyces katrae S3, a genome-scale metabolic model of Streptomyces katrae S3. It holds 13 reactions and 22 genes.
The model file names no subsystems; reactions are grouped by the subsystem or pathway that their identifiers have in BiGG, VMH, KEGG or MetaCyc, so a group may be only a fragment of its pathway.

1. Aspartate kinase, EC 2.7.2.4
   L-Aspartate + ATP <-> 4-Phospho-L-aspartate + ADP  (cytosol)
   Genes: WP_079428240.1

2. Aspartate-semialdehyde dehydrogenase, EC 1.2.1.11
   L-Aspartate 4-semialdehyde + Nicotinamide adenine dinucleotide phosphate + Phosphate <-> 4-Phospho-L-aspartate + H+ + Nicotinamide adenine dinucleotide phosphate - reduced  (cytosol)
   Genes: WP_079426977.1 or WP_079428238.1

3. L-allo-threonine dehydrogenase, EC 1.1.1.381
   L-Allo-threonine + Nicotinamide adenine dinucleotide phosphate <-> L-2-Amino-3-oxobutanoate + H+ + Nicotinamide adenine dinucleotide phosphate - reduced  (cytosol)
   Genes: WP_079427864.1 or WP_079432345.1

4. Homoserine dehydrogenase (NADPH), EC 1.1.1.3
   L-Homoserine + Nicotinamide adenine dinucleotide phosphate <-> L-Aspartate 4-semialdehyde + H+ + Nicotinamide adenine dinucleotide phosphate - reduced  (cytosol)
   Genes: WP_045948872.1

5. Dihydrodipicolinate synthase
   L-Aspartate 4-semialdehyde + Pyruvate -> 2,3-Dihydrodipicolinate + H+ + 2 H2O  (cytosol)
   Genes: WP_079430073.1 or WP_079430248.1 or WP_079430982.1

6. Dihydrodipicolinate reductase (NADPH), EC 1.3.1.26
   2,3-Dihydrodipicolinate + H+ + Nicotinamide adenine dinucleotide phosphate - reduced -> Nicotinamide adenine dinucleotide phosphate + 2,3,4,5-Tetrahydrodipicolinate  (cytosol)
   Genes: WP_079430069.1

7. Tetrahydrodipicolinate succinylase, EC 2.3.1.117
   H2O + Succinyl-CoA + 2,3,4,5-Tetrahydrodipicolinate -> Coenzyme A + N-Succinyl-2-L-amino-6-oxoheptanedioate  (cytosol)
   Genes: WP_079425661.1

8. Succinyldiaminopimelate transaminase, EC 2.6.1.17
   2-Oxoglutarate + N-Succinyl-LL-2,6-diaminoheptanedioate <-> L-Glutamate + N-Succinyl-2-L-amino-6-oxoheptanedioate  (cytosol)
   Genes: WP_079428291.1 or WP_079429634.1

9. Homoserine kinase, EC 2.7.1.39
   ATP + L-Homoserine -> ADP + H+ + O-Phospho-L-homoserine  (cytosol)
   Genes: WP_079429777.1

10. Threonine synthase, EC 4.2.3.1
   H2O + O-Phospho-L-homoserine -> Phosphate + L-Threonine  (cytosol)
   Genes: WP_079429776.1 or WP_079431867.1

11. Succinyl-diaminopimelate desuccinylase, EC 3.5.1.18
   H2O + N-Succinyl-LL-2,6-diaminoheptanedioate -> LL-2,6-Diaminoheptanedioate + Succinate  (cytosol)
   Genes: WP_079429636.1 or WP_079429667.1

12. Diaminopimelate epimerase, EC 5.1.1.7
   LL-2,6-Diaminoheptanedioate <-> Meso-2,6-Diaminoheptanedioate  (cytosol)
   Genes: WP_079430114.1

13. Diaminopimelate decarboxylase, EC 4.1.1.20
   Meso-2,6-Diaminoheptanedioate + H+ -> CO2 + L-Lysine  (cytosol)
   Genes: WP_079427566.1 or WP_079429775.1 or WP_079431573.1